Organism: Garciella nitratireducens DSM 15102. Proteins placed by automatic annotation (unreviewed entries).

Sub-pathway: IMP from 5-formamido-1-(5-phospho-D-ribosyl)imidazole-4-carboxamide
Step 1 of 1: IMP cyclohydrolase (EC 3.5.4.10); phosphoribosylaminoimidazolecarboxamide formyltransferase (EC 2.1.2.3). Genes: purH (SAMN02745973_01642, A0A1T4NCX9)
  IMP + H2O = 5-formamido-1-(5-phospho-D-ribosyl)imidazole-4-carboxamide [RHEA:18445]
  (6R)-10-formyltetrahydrofolate + 5-amino-1-(5-phospho-beta-D-ribosyl)imidazole-4-carboxamide = 5-formamido-1-(5-phospho-D-ribosyl)imidazole-4-carboxamide + (6S)-5,6,7,8-tetrahydrofolate [RHEA:22192]

Sub-pathway: N(1)-(5-phospho-D-ribosyl)glycinamide from 5-phospho-alpha-D-ribose 1-diphosphate
Step 1 of 2: amidophosphoribosyltransferase (EC 2.4.2.14). Genes: purF (SAMN02745973_01645, A0A1T4ND38)
  5-phospho-beta-D-ribosylamine + L-glutamate + diphosphate = 5-phospho-alpha-D-ribose 1-diphosphate + L-glutamine + H2O [RHEA:14905]
Step 2 of 2: phosphoribosylamine--glycine ligase (EC 6.3.4.13). Genes: purD (SAMN02745973_01641, A0A1T4NCU9)
  5-phospho-beta-D-ribosylamine + glycine + ATP = N(1)-(5-phospho-beta-D-ribosyl)glycinamide + ADP + phosphate + H(+) [RHEA:17453]

Sub-pathway: N(2)-formyl-N(1)-(5-phospho-D-ribosyl)glycinamide from N(1)-(5-phospho-D-ribosyl)glycinamide (10-formyl THF route)
Step 1 of 1: phosphoribosylglycinamide formyltransferase 1 (EC 2.1.2.2). Genes: purN (SAMN02745973_01643, A0A1T4NDY8)
  N(1)-(5-phospho-beta-D-ribosyl)glycinamide + (6R)-10-formyltetrahydrofolate = N(2)-formyl-N(1)-(5-phospho-beta-D-ribosyl)glycinamide + (6S)-5,6,7,8-tetrahydrofolate + H(+) [RHEA:15053]

Sub-pathway: 5-amino-1-(5-phospho-D-ribosyl)imidazole from N(2)-formyl-N(1)-(5-phospho-D-ribosyl)glycinamide
Step 1 of 2: phosphoribosylformylglycinamidine synthase (EC 6.3.5.3). Genes: purS (SAMN02745973_01648, A0A1T4NCW3), purL (SAMN02745973_01646, A0A1T4NE35)
  N(2)-formyl-N(1)-(5-phospho-beta-D-ribosyl)glycinamide + L-glutamine + ATP + H2O = 2-formamido-N(1)-(5-O-phospho-beta-D-ribosyl)acetamidine + L-glutamate + ADP + phosphate + H(+) [RHEA:17129]
Step 1 of 2: phosphoribosylformylglycinamidine synthase (EC 6.3.5.3); glutaminase (EC 3.5.1.2). Genes: purQ (SAMN02745973_01647, A0A1T4ND83)
  N(2)-formyl-N(1)-(5-phospho-beta-D-ribosyl)glycinamide + L-glutamine + ATP + H2O = 2-formamido-N(1)-(5-O-phospho-beta-D-ribosyl)acetamidine + L-glutamate + ADP + phosphate + H(+) [RHEA:17129]
  L-glutamine + H2O = L-glutamate + NH4(+) [RHEA:15889]
Step 2 of 2: phosphoribosylformylglycinamidine cyclo-ligase (EC 6.3.3.1). Genes: purM (SAMN02745973_01644, A0A1T4NCN0)
  2-formamido-N(1)-(5-O-phospho-beta-D-ribosyl)acetamidine + ATP = 5-amino-1-(5-phospho-beta-D-ribosyl)imidazole + ADP + phosphate + H(+) [RHEA:23032]

Sub-pathway: 5-amino-1-(5-phospho-D-ribosyl)imidazole-4-carboxylate from 5-amino-1-(5-phospho-D-ribosyl)imidazole (N5-CAIR route)
Step 2 of 2: 5-(carboxyamino)imidazole ribonucleotide mutase (EC 5.4.99.18). Genes: purE (SAMN02745973_01650, A0A1T4NDW3)
  5-carboxyamino-1-(5-phospho-D-ribosyl)imidazole + H(+) = 5-amino-1-(5-phospho-D-ribosyl)imidazole-4-carboxylate [RHEA:13193]

Sub-pathway: 5-amino-1-(5-phospho-D-ribosyl)imidazole-4-carboxamide from 5-amino-1-(5-phospho-D-ribosyl)imidazole-4-carboxylate
Step 1 of 2: phosphoribosylaminoimidazolesuccinocarboxamide synthase (EC 6.3.2.6). Genes: purC (SAMN02745973_01649, A0A1T4NED8)
  5-amino-1-(5-phospho-D-ribosyl)imidazole-4-carboxylate + L-aspartate + ATP = (2S)-2-[5-amino-1-(5-phospho-beta-D-ribosyl)imidazole-4-carboxamido]succinate + ADP + phosphate + 2 H(+) [RHEA:22628]
Step 2 of 2: adenylosuccinate lyase (EC 4.3.2.2). Genes: SAMN02745973_00141 (A0A1T4JVQ3)
  (2S)-2-[5-amino-1-(5-phospho-beta-D-ribosyl)imidazole-4-carboxamido]succinate = 5-amino-1-(5-phospho-beta-D-ribosyl)imidazole-4-carboxamide + fumarate [RHEA:23920]
  N(6)-(1,2-dicarboxyethyl)-AMP = fumarate + AMP [RHEA:16853]

Pathway: IMP biosynthesis via de novo pathway (purine metabolism) in Garciella nitratireducens DSM 15102.
